AGORA2 Bacillus rubiinfantis mt2: Butanoate metabolism
Organism: Bacillus rubiinfantis mt2
7 reactions and 22 genes.

1. acyl-CoA dehydrogenase (butanoyl-CoA) (ACOAD1), EC 1.3.8.1
   crotonoyl-CoA(4-) + H+ + NADH ⇌ Butanoyl-CoA + NAD+  (cytosol)
   Genes: BN1069_RS10690 or BN1069_RS13085 or BN1069_RS02110 or BN1069_RS13080 or BN1069_RS18505 or BN1069_RS11275 or BN1069_RS04480 or BN1069_RS08015 or BN1069_RS13055 or BN1069_RS13460 or BN1069_RS02260 or BN1069_RS10500 or BN1069_RS04485 or BN1069_RS13030 or BN1069_RS19570
   MetaNetX MNXR410

2. acetoin dehydrogenase complex (ACTNDH), EC 2.3.1.190
   (R)-Acetoin + CoA + NAD+ ⇌ Acetaldehyde + Acetyl-CoA + H+ + NADH  (cytosol)
   Genes: BN1069_RS13455 and unknown genes
   MetaNetX MNXR9077

3. (R)-3-Hydroxybutanoate:NAD+ oxidoreductase (BDH), EC 1.1.1.30
   (R)-3-hydroxybutyrate + NAD+ ⇌ Acetoacetate + H+ + NADH  (cytosol)
   Genes: BN1069_RS03495
   MetaNetX MNXR943

4. Butyrate kinase, reversible (BUTKr), EC 2.7.2.7
   ATP + Butyrate ⇌ ADP + Butanoyl phosphate  (cytosol)
   Genes: BN1069_RS08490
   MetaNetX MNXR6040

5. Hydroxymethylglutaryl-CoA lyase (HMGL), EC 4.1.3.4
   Hydroxymethylglutaryl-CoA → Acetoacetate + Acetyl-CoA  (cytosol)
   Genes: BN1069_RS08820
   MetaNetX MNXR2984

6. acetoacetyl-CoA reductase reversible (PHPB2i)
   Acetoacetyl-CoA + H+ + NADPH → (S)-3-hydroxybutanoyl-CoA(4-) + NADP+  (cytosol)
   Genes: BN1069_RS04490 or BN1069_RS10480

7. succinate-semialdehyde dehydrogenase (NADP), reversible (SSALyr), EC 1.2.1.16
   H2O + NADP+ + Succinic semialdehyde ⇌ 2 H+ + NADPH + Succinate  (cytosol)
   Genes: BN1069_RS10475
   MetaNetX MNXR4910

Genes: BN1069_RS10690, BN1069_RS13085, BN1069_RS02110, BN1069_RS13080, BN1069_RS18505, BN1069_RS11275, BN1069_RS04480, BN1069_RS08015, BN1069_RS13055, BN1069_RS13460, BN1069_RS02260, BN1069_RS10500, BN1069_RS04485, BN1069_RS13030, BN1069_RS19570, BN1069_RS13455, BN1069_RS03495, BN1069_RS08490, BN1069_RS08820, BN1069_RS04490, BN1069_RS10480, BN1069_RS10475